Organism: Brachypodium distachyon
Source: MapMan bin assignment (PLAZA 5.0)

Genes assigned to this bin (4):
- LOC100835333 (brefeldin A-inhibited guanine nucleotide-exchange protein 1)
- LOC100836709 (brefeldin A-inhibited guanine nucleotide-exchange protein 5)
- LOC100845351 (brefeldin A-inhibited guanine nucleotide-exchange protein 1)
- LOC100840767 (brefeldin A-inhibited guanine nucleotide-exchange protein 2)

MapMan bin: Vesicle trafficking > post-Golgi trafficking > coat protein recruiting > ARF-GTPase guanyl-nucleotide exchange > ARF-GEF factor (BIG)
Identifier: 22.3.2.2.2
Parent bin: Vesicle trafficking > post-Golgi trafficking > coat protein recruiting > ARF-GTPase guanyl-nucleotide exchange
